Pathway: Citrate cycle (TCA cycle) - Augochlora pura
KEGG pathway apur00020
Organism: Augochlora pura (Eukaryotes > Animals > Insects > Hymenoptera)
Genes are placed on KEGG's reference pathway by orthology. The organism may not use every step.
Only part of this genome's gene assignments is listed here.
Class: Metabolism > Carbohydrate metabolism

[Citrate cycle, first carbon oxidation, oxaloacetate => 2-oxoglutarate (module M00010, complete in this genome)]
(1) Oxaloacetate + Acetyl-CoA <=> Citrate. Reaction R00351.
(2) Citrate <=> Isocitrate. Reaction R01325 then R01900 or R01324.
(3) Isocitrate => 2-Oxoglutarate. Isocitrate + NADP+ <=> Oxalosuccinate + NADPH + H+ (R01899, EC 1.1.1.42). Catalysed by isocitrate dehydrogenase: Idh (144474680). Then: Oxalosuccinate <=> 2-Oxoglutarate + CO2 (R00268, EC 1.1.1.42). Catalysed by isocitrate dehydrogenase: Idh. Alternatively: Isocitrate + NADP+ <=> 2-Oxoglutarate + CO2 + NADPH + H+ (R00267, EC 1.1.1.42). Catalysed by isocitrate dehydrogenase: Idh. Alternatively: Isocitrate + NAD+ <=> 2-Oxoglutarate + CO2 + NADH + H+ (R00709, EC 1.1.1.41). Catalysed by isocitrate dehydrogenase (NAD+): Idh3b (144476182), Idh3g (144477222), Idh3a (144478523).

[Citrate cycle (TCA cycle, Krebs cycle) (module M00009, partly present)]
(1) Acetyl-CoA + Oxaloacetate <=> Citrate. Reaction R00351.
(2) Citrate <=> Isocitrate. Reaction R01325 then R01900 or R01324.
(3) Isocitrate => 2-Oxoglutarate. Reaction R01899 (Idh), as in step 3 of module M00010. Then: Reaction R00268 (Idh), as in step 3 of module M00010. Alternatively: Reaction R00267 (Idh), as in step 3 of module M00010. Alternatively: Reaction R00709 (Idh3b, Idh3g, Idh3a), as in step 3 of module M00010.
(4) 2-Oxoglutarate + Enzyme N6-(lipoyl)lysine => [Dihydrolipoyllysine-residue succinyltransferase] S-succinyldihydrolipoyllysine. 2-Oxoglutarate + Thiamin diphosphate <=> 3-Carboxy-1-hydroxypropyl-ThPP + CO2 (R00621, EC 1.2.4.2). Catalysed by 2-oxoglutarate dehydrogenase E1 component: Nc73ef (144471815). Then: 3-Carboxy-1-hydroxypropyl-ThPP + Enzyme N6-(lipoyl)lysine <=> [Dihydrolipoyllysine-residue succinyltransferase] S-succinyldihydrolipoyllysine + Thiamin diphosphate (R03316, EC 1.2.4.2). Catalysed by 2-oxoglutarate dehydrogenase E1 component: Nc73ef. Alternatively: 2-Oxoglutarate + Enzyme N6-(lipoyl)lysine <=> [Dihydrolipoyllysine-residue succinyltransferase] S-succinyldihydrolipoyllysine + CO2 (R01700, EC 1.2.4.2). Catalysed by 2-oxoglutarate dehydrogenase E1 component: Nc73ef.
(5) [Dihydrolipoyllysine-residue succinyltransferase] S-succinyldihydrolipoyllysine <=> Succinyl-CoA + Enzyme N6-(dihydrolipoyl)lysine. Reaction R02570.
(6) Enzyme N6-(dihydrolipoyl)lysine <=> Enzyme N6-(lipoyl)lysine. Enzyme N6-(dihydrolipoyl)lysine + NAD+ <=> Enzyme N6-(lipoyl)lysine + NADH + H+ (R07618, EC 1.8.1.4). Catalysed by dihydrolipoyl dehydrogenase: 144476989.
(7) Succinyl-CoA <=> Succinate. GTP + Succinate + CoA <=> GDP + Orthophosphate + Succinyl-CoA (R00432, EC 6.2.1.4). Catalysed by succinyl-CoA synthetase alpha subunit: Scsalpha1 (144469930); succinyl-CoA synthetase beta subunit: 144473997. Alternatively: ITP + Succinate + CoA <=> IDP + Orthophosphate + Succinyl-CoA (R00727, EC 6.2.1.4). Catalysed by succinyl-CoA synthetase alpha subunit: Scsalpha1; succinyl-CoA synthetase beta subunit: 144473997.
(8) Succinate <=> Fumarate. Reaction R02164.
(9) Fumarate <=> (S)-Malate. (S)-Malate <=> Fumarate + H2O (R01082, EC 4.2.1.2). Catalysed by fumarate hydratase, class II: 144471821.
(10) (S)-Malate <=> Oxaloacetate. (S)-Malate + NAD+ <=> Oxaloacetate + NADH + H+ (R00342, EC 1.1.1.37). Catalysed by malate dehydrogenase: Mdh1 (144470487); malate dehydrogenase: Mdh2 (144470373).

[Further reactions]
Pyruvate + Thiamin diphosphate => 2-(alpha-Hydroxyethyl)thiamine diphosphate. Pyruvate + Thiamin diphosphate <=> 2-(alpha-Hydroxyethyl)thiamine diphosphate + CO2 (R00014, EC 1.2.4.1). Catalysed by pyruvate dehydrogenase E1 component subunit beta: Pdhb (144475760).
2-(alpha-Hydroxyethyl)thiamine diphosphate + Enzyme N6-(lipoyl)lysine <=> [Dihydrolipoyllysine-residue acetyltransferase] S-acetyldihydrolipoyllysine + Thiamin diphosphate (R03270, EC 1.2.4.1). Catalysed by pyruvate dehydrogenase E1 component subunit beta: Pdhb.
Acetyl-CoA + Oxaloacetate <=> Citrate. ATP + Citrate + CoA <=> ADP + Orthophosphate + Acetyl-CoA + Oxaloacetate (R00352, EC 2.3.3.8). Catalysed by ATP citrate (pro-S)-lyase: Atpcl (144468481).
Pyruvate => Oxaloacetate. ATP + Pyruvate + HCO3- <=> ADP + Orthophosphate + Oxaloacetate (R00344, EC 6.4.1.1). Catalysed by pyruvate carboxylase: Pcb (144470265).

[Modules complete in this genome]
Citrate cycle, first carbon oxidation, oxaloacetate => 2-oxoglutarate (M00010)
